UDP-N-acetyl-alpha-D-glucosamine biosynthesis in Nicator chloris

Class: Nucleotide-sugar biosynthesis. Proteins placed by automatic annotation (unreviewed entries).

Sub-pathway: N-acetyl-alpha-D-glucosamine 1-phosphate from alpha-D-glucosamine 6-phosphate (route I)
Step 1 of 2: glucosamine-phosphate N-acetyltransferase (EC 2.3.1.4). Genes: Gnpnat1 (NICCHL_R03504, A0A852HUQ3)
  D-glucosamine 6-phosphate + acetyl-CoA = N-acetyl-D-glucosamine 6-phosphate + CoA + H(+) [RHEA:10292]

Sub-pathway: alpha-D-glucosamine 6-phosphate from D-fructose 6-phosphate
Step 1 of 1: glutamine--fructose-6-phosphate transaminase (isomerizing) (EC 2.6.1.16). Genes: Gfpt1 (NICCHL_R04549, A0A852HCT9)
  D-fructose 6-phosphate + L-glutamine = D-glucosamine 6-phosphate + L-glutamate [RHEA:13237]
